Organism: Massilia yuzhufengensis. Proteins placed by automatic annotation (unreviewed entries).

Member: cytochrome-c oxidase (EC 7.1.1.9). Genes: SAMN05216204_11820 (A0A1I1Q452), SAMN05216204_11991 (A0A1I1QMI0), SAMN05216204_1448 (A0A1I1W0A8)
  4 Fe(II)-[cytochrome c] + O2 + 8 H(+)(in) = 4 Fe(III)-[cytochrome c] + 2 H2O + 4 H(+)(out) [RHEA:11436]
Other members. Genes: SAMN05216204_11988 (A0A1I1QYN1)

Pathway: oxidative phosphorylation (energy metabolism) in Massilia yuzhufengensis.
